Pathway: Exopolysaccharide biosynthesis - Flavobacterium nackdongense
KEGG pathway fnk00543
Organism: Flavobacterium nackdongense (Prokaryotes > Bacteria > Bacteroidota > Flavobacterium)
Derived from the reference map by orthology, which does not show that the pathway is active here.
Class: Metabolism > Glycan biosynthesis and metabolism

[Genes]
* wcaF (E1750_12595): colanic acid biosynthesis acetyltransferase WcaF [K03818; EC 2.3.1.-]
* E1750_01525: undecaprenyl/decaprenyl-phosphate alpha-N-acetylglucosaminyl 1-phosphate transferase [K02851; EC 2.7.8.33, 2.7.8.35]
* E1750_10050: MBOAT family protein [K19294]
* E1750_14030: MBOAT family protein [K19294]
* E1750_05080: serine acetyltransferase [K00640; EC 2.3.1.30]
